PARD6B
Organism: Homo sapiens

Predicted complexes listed under this subunit:
- CDX1, LLGL2, KBTBD6, RBFA, KBTBD8, KBTBD7, TEFM, PARD6B, GREM2 [hu.MAP3]